Organism: Buceros rhinoceros silvestris. Proteins placed by automatic annotation (unreviewed entries).

Sub-pathway: L-kynurenine from L-tryptophan
Step 1 of 2: tryptophan 2,3-dioxygenase (EC 1.13.11.11). Genes: TDO2 (N320_13331, A0A091I3W1)
  L-tryptophan + O2 = N-formyl-L-kynurenine [RHEA:24536]

Pathway: L-tryptophan degradation via kynurenine pathway (amino-acid degradation) in Buceros rhinoceros silvestris.
